Carbohydrate-active enzymes of one genome, by CAZy family (locus or protein name [GenBank protein]).
Glycoside Hydrolases (GH) in 87 proteins; GlycosylTransferases (GT) in 43 proteins; Polysaccharide Lyases (PL) in 9 proteins; Carbohydrate Esterases (CE) in 8 proteins; Carbohydrate-Binding Modules (CBM) in 15 proteins

GH1
  HH213_24165 [QJD92910.1]
  HH213_08385 [QJD90112.1]
  HH213_02705 [QJD89120.1]
  HH213_02280 [QJD89041.1]
GH2
  HH213_24815 [QJD93029.1]
  HH213_08310 [QJD90099.1]
  HH213_05050 [QJD89526.1]
GH3
  HH213_27200 [QJD93443.1]
  HH213_01685 [QJD88932.1]
  HH213_18730 (NagZ) [QJD91950.1]
  HH213_08305 [QJD90098.1]
  HH213_02700 [QJD89119.1]
GH5
  HH213_01680 [QJD93940.1]
  HH213_00250 [QJD88686.1]
  HH213_00225 [QJD88683.1]
  HH213_02710 [QJD89121.1]
GH9
  HH213_16995 [QJD91632.1]
GH10
  HH213_29290 [QJD93822.1]
GH13
  HH213_09755 [QJD90340.1]
  HH213_05230 [QJD89559.1]
  HH213_05275 [QJD89568.1]
  HH213_05180 [QJD89550.1]
  HH213_14405 [QJD91170.1]
GH16+CBM56
  HH213_23915 [QJD92863.1]
GH18
  HH213_18710 [QJD91946.1]
GH20
  HH213_01620 [QJD88920.1]
GH23
  HH213_12590 [QJD90849.1]
  HH213_21755 [QJD92486.1]
  HH213_20415 [QJD92249.1]
  HH213_06820 [QJD89842.1]
GH26
  HH213_18670 [QJD91939.1]
GH27
  HH213_01675 [QJD88931.1]
GH28
  HH213_16175 [QJD91482.1]
GH28+CE8
  HH213_16180 [QJD94165.1]
GH30
  HH213_11970 [QJD90735.1]
GH31
  HH213_29635 [QJD93885.1]
  HH213_18240 [QJD91858.1]
  HH213_05245 [QJD89562.1]
GH33
  HH213_26560 [QJD93332.1]
GH35
  HH213_18235 [QJD91857.1]
  HH213_07500 [QJD89954.1]
  HH213_05075 [QJD89530.1]
GH35+CBM32
  HH213_06370 [QJD89760.1]
GH36
  HH213_22020 [QJD92533.1]
GH39
  HH213_18245 [QJD91859.1]
GH43
  HH213_28940 [QJD93763.1]
  HH213_28900 [QJD93755.1]
  HH213_28865 [QJD94339.1]
  HH213_28895 [QJD93754.1]
GH43+CBM91
  HH213_24810 [QJD93028.1]
  HH213_29275 [QJD94347.1]
  HH213_16160 [QJD91480.1]
  HH213_09190 [QJD90254.1]
  HH213_18190 [QJD91849.1]
GH51
  HH213_28905 [QJD93756.1]
GH53
  HH213_03425 [QJD89242.1]
GH55
  HH213_29470 [QJD93857.1]
GH65
  HH213_12155 [QJD90770.1]
GH67
  HH213_29295 [QJD93823.1]
GH73
  HH213_28175 [QJD93619.1]
  HH213_04305 (FlgJ) [QJD89392.1]
  HH213_18015 [QJD91819.1]
GH92
  HH213_26360 [QJD93301.1]
  HH213_05210 [QJD89555.1]
GH93
  HH213_00220 [QJD88682.1]
GH94
  HH213_27195 [QJD94319.1]
  HH213_02275 [QJD93945.1]
GH95
  HH213_18250 [QJD91860.1]
GH97
  HH213_09765 [QJD94074.1]
  HH213_28910 [QJD93757.1]
  HH213_08225 [QJD90083.1]
GH102
  HH213_14665 [QJD91213.1]
GH103
  HH213_19110 (MltB) [QJD92016.1]
GH105
  HH213_06360 [QJD94012.1]
  HH213_23925 [QJD92865.1]
  HH213_08330 [QJD90102.1]
GH115
  HH213_29280 [QJD93820.1]
GH144
  HH213_02045 [QJD89001.1]
  HH213_02305 [QJD89046.1]
GH146
  HH213_28890 [QJD93753.1]
  HH213_22770 [QJD92662.1]
GH154
  HH213_06365 [QJD89759.1]
GHnc
  HH213_25460 (MltG) [QJD94290.1]
GT1
  HH213_20460 [QJD92257.1]
  HH213_21600 [QJD92460.1]
GT2
  HH213_26510 [QJD93324.1]
  HH213_19500 [QJD92087.1]
  HH213_21535 (fragment) [QJD92448.1]
  HH213_02940 [QJD89163.1]
  HH213_09690 [QJD90327.1]
  HH213_04855 (fragment) [QJD89490.1]
  HH213_06005 [QJD89695.1]
  HH213_09655 [QJD90320.1]
  HH213_21530 (fragment) [QJD92447.1]
  HH213_05870 [QJD89670.1]
  HH213_05865 [QJD89669.1]
  HH213_19465 [QJD92080.1]
  HH213_05985 [QJD89691.1]
GT4
  HH213_21575 [QJD92456.1]
  HH213_19520 [QJD92090.1]
  HH213_07570 [QJD89963.1]
  HH213_19475 (fragment) [QJD92082.1]
  HH213_07565 [QJD89962.1]
GT4+GT4+GT4
  HH213_05975 [QJD89689.1]
GT9
  HH213_06530 (WaaC) [QJD89791.1]
  HH213_05855 (WaaF) [QJD89667.1]
GT14
  HH213_19460 [QJD92079.1]
GT19
  HH213_27310 (LpxB) [QJD93464.1]
GT26
  HH213_19505 [QJD94202.1]
GT28
  HH213_16365 (MurG) [QJD91517.1]
GT30
  HH213_06525 [QJD89790.1]
GT41+GT2
  HH213_09650 [QJD90319.1]
GT51
  HH213_24340 [QJD92941.1]
  HH213_13425 [QJD90996.1]
  HH213_02415 (PbpC) [QJD89068.1]
  HH213_06655 (MtgA) [QJD89813.1]
GT83
  HH213_26745 [QJD93363.1]
  HH213_27045 [QJD93415.1]
  HH213_02925 [QJD89160.1]
GT84+GH189+GH94
  HH213_12840 [QJD94118.1]
GT104
  HH213_00640 (EarP) [QJD88750.1]
GT119
  HH213_15215 (RodA) [QJD91305.1]
  HH213_16360 (FtsW) [QJD91516.1]
  HH213_15220 (RodA) [QJD91306.1]
GT121
  HH213_05860 [QJD89668.1]
PL1
  HH213_26440 [QJD93313.1]
  HH213_12190 [QJD90777.1]
PL5
  HH213_13625 [QJD91032.1]
PL9
  HH213_05220 [QJD89557.1]
  HH213_22025 [QJD92534.1]
PL18
  HH213_18105 [QJD91835.1]
PL34
  HH213_18125 [QJD91839.1]
PL38
  HH213_29200 [QJD93808.1]
PL42
  neuraminidase [QJD94036.1]
CE2
  HH213_22755 [QJD92660.1]
  HH213_01665 [QJD88929.1]
CE4
  HH213_16575 (PuuE) [QJD91559.1]
CE9
  HH213_18755 (NagA) [QJD91953.1]
  HH213_21980 (NagA) [QJD92525.1]
CE11
  HH213_16415 [QJD91527.1]
CE12
  HH213_16185 [QJD91483.1]
CBM8
  HH213_22590 [QJD92631.1]
CBM32+CBM32
  HH213_26175 [QJD93264.1]
CBM41+CBM48+GH13
  HH213_14275 (PulA) [QJD91146.1]
CBM48+GH13
  HH213_05200 [QJD89553.1]
CBM50
  HH213_28295 [QJD93642.1]
  HH213_27950 [QJD93578.1]
  HH213_15410 [QJD91340.1]

The entry described above is Duganella dendranthematis AF9R3.